Siroheme biosynthesis in Sneathiella litorea

Class: Porphyrin-containing compound metabolism. Proteins placed by automatic annotation (unreviewed entries).

Other members. Genes: cobA (GQE98_11800, A0A6L8W869)
